L-arginine biosynthesis in Photobacterium carnosum

Class: Amino-acid biosynthesis. Proteins placed by automatic annotation (unreviewed entries).

Sub-pathway: N(2)-acetyl-L-ornithine from L-glutamate
Step 1 of 4: amino-acid N-acetyltransferase (EC 2.3.1.1). Genes: argA (CIK00_15655, A0A2N4UPH7)
  L-glutamate + acetyl-CoA = N-acetyl-L-glutamate + CoA + H(+) [RHEA:24292]
Step 2 of 4: acetylglutamate kinase (EC 2.7.2.8). Genes: argB (CIK00_06400, A0A2N4UUF4)
  N-acetyl-L-glutamate + ATP = N-acetyl-L-glutamyl 5-phosphate + ADP [RHEA:14629]
Step 3 of 4: N-acetyl-gamma-glutamyl-phosphate reductase (EC 1.2.1.38). Genes: argC (CIK00_06405, A0A2N4UUF0)
  N-acetyl-L-glutamate 5-semialdehyde + phosphate + NADP(+) = N-acetyl-L-glutamyl 5-phosphate + NADPH + H(+) [RHEA:21588]
Step 4 of 4: acetylornithine transaminase (EC 2.6.1.11). Genes: argD (CIK00_06300, A0A2N4UUD4)
  N(2)-acetyl-L-ornithine + 2-oxoglutarate = N-acetyl-L-glutamate 5-semialdehyde + L-glutamate [RHEA:18049]

Sub-pathway: carbamoyl phosphate from bicarbonate
Step 1 of 1: carbamoyl-phosphate synthase (glutamine-hydrolyzing) (EC 6.3.5.5). Genes: carA (CIK00_07365, A0A2N4UU14)
  hydrogencarbonate + L-glutamine + 2 ATP + H2O = carbamoyl phosphate + L-glutamate + 2 ADP + phosphate + 2 H(+) [RHEA:18633]
  L-glutamine + H2O = L-glutamate + NH4(+) [RHEA:15889]
Step 1 of 1: carbamoyl-phosphate synthase (glutamine-hydrolyzing) (EC 6.3.5.5); carbamoyl-phosphate synthase (ammonia) (EC 6.3.4.16). Genes: carB (CIK00_07360, A0A2N4UU26)
  hydrogencarbonate + L-glutamine + 2 ATP + H2O = carbamoyl phosphate + L-glutamate + 2 ADP + phosphate + 2 H(+) [RHEA:18633]
  hydrogencarbonate + NH4(+) + 2 ATP = carbamoyl phosphate + 2 ADP + phosphate + 2 H(+) [RHEA:18029]

Sub-pathway: L-arginine from L-ornithine and carbamoyl phosphate
Step 2 of 3: argininosuccinate synthase (EC 6.3.4.5). Genes: argG (CIK00_06395, A0A2N4UUE3)
  L-citrulline + L-aspartate + ATP = 2-(N(omega)-L-arginino)succinate + AMP + diphosphate + H(+) [RHEA:10932]
Step 3 of 3: argininosuccinate lyase (EC 4.3.2.1). Genes: argH (CIK00_06390, A0A2N4UUF1)
  2-(N(omega)-L-arginino)succinate = fumarate + L-arginine [RHEA:24020]

Not placed at a step:
Other members. Genes: argR (CIK00_12530, A0A2N4UR19), argR (CIK00_12855, A0A2N4UR77)
